# Tyrosine metabolism - Oreochromis aureus (blue tilapia)
KEGG pathway oau00350
Organism: Oreochromis aureus (blue tilapia) (Eukaryotes > Animals > Fishes > other Teleostei)
Derived from the reference map by orthology, which does not show that the pathway is active here.
Class: Metabolism > Amino acid metabolism

## Tyrosine degradation, tyrosine => homogentisate (module M00044, complete in this genome)
1. L-Tyrosine => 3-(4-Hydroxyphenyl)pyruvate. L-Tyrosine + 2-Oxoglutarate <=> 3-(4-Hydroxyphenyl)pyruvate + L-Glutamate (R00734, EC 2.6.1.1, 2.6.1.5). Catalysed by tyrosine aminotransferase: tat (116328884); aspartate aminotransferase, cytoplasmic: 116315580, got1l1 (116310242), got1 (116335144); aspartate aminotransferase, mitochondrial: got2b (116334629). Alternatively: L-Tyrosine + H2O + Oxygen <=> 3-(4-Hydroxyphenyl)pyruvate + Ammonia + Hydrogen peroxide (R00729, EC 1.4.3.2). Catalysed by L-amino-acid oxidase: 116333564, 116311629, 116311630, il4i1 (116312996), 116313896, 116331917.
2. 3-(4-Hydroxyphenyl)pyruvate => Homogentisate. 3-(4-Hydroxyphenyl)pyruvate + Oxygen <=> Homogentisate + CO2 (R02521, EC 1.13.11.27). Catalysed by 4-hydroxyphenylpyruvate dioxygenase: hpda (116316771), hpdb (116324261).
3. Homogentisate => 4-Maleylacetoacetate. Homogentisate + Oxygen <=> 4-Maleylacetoacetate (R02519, EC 1.13.11.5). Catalysed by homogentisate 1,2-dioxygenase: hgd (116328295).
4. 4-Maleylacetoacetate <=> 4-Fumarylacetoacetate (R03181, EC 5.2.1.2). Catalysed by maleylacetoacetate isomerase: gstz1 (116335843).
5. 4-Fumarylacetoacetate => Acetoacetate + Fumarate. Acetoacetate + Fumarate <=> 4-Fumarylacetoacetate + H2O (R01364, EC 3.7.1.2). Catalysed by fumarylacetoacetase: fah (116309598).

## Catecholamine biosynthesis, tyrosine => dopamine => noradrenaline => adrenaline (module M00042, complete in this genome)
1. L-Tyrosine => 3,4-Dihydroxy-L-phenylalanine. L-Tyrosine + Oxygen <=> 3,4-Dihydroxy-L-phenylalanine + H2O (R00731, EC 1.14.18.1). Catalysed by tyrosinase: tyr (116322990), 116331461. Alternatively: Tetrahydrobiopterin + L-Tyrosine + Oxygen <=> 3,4-Dihydroxy-L-phenylalanine + Dihydrobiopterin + H2O (R01815, EC 1.14.16.2). Catalysed by tyrosine 3-monooxygenase: th (116328933), th2 (116325448).
2. 3,4-Dihydroxy-L-phenylalanine => Dopamine. 3,4-Dihydroxy-L-phenylalanine <=> Dopamine + CO2 (R02080, EC 4.1.1.28). Catalysed by aromatic-L-amino-acid/L-tryptophan decarboxylase: ddc (116322595).
3. Dopamine => L-Noradrenaline. Dopamine + 2 Ascorbate + Oxygen <=> L-Noradrenaline + 2 Monodehydroascorbate + H2O (R02535, EC 1.14.17.1). Catalysed by dopamine beta-monooxygenase: dbh (116335170).
4. L-Noradrenaline => L-Adrenaline. S-Adenosyl-L-methionine + L-Noradrenaline <=> S-Adenosyl-L-homocysteine + L-Adrenaline (R02533, EC 2.1.1.28). Catalysed by phenylethanolamine N-methyltransferase: 116327519.

## Thyroid hormone biosynthesis, tyrosine => triiodothyronine/thyroxine (module M00043, complete in this genome)
1. L-Tyrosine => 3-Iodo-L-tyrosine. Hydroiodic acid + 3-Iodo-L-tyrosine <=> Iodine + L-Tyrosine (R03539, EC 1.11.1.8). Catalysed by thyroid peroxidase: tpo (120434955), epx (116326276).
2. 3-Iodo-L-tyrosine => 3,5-Diiodo-L-tyrosine. Hydroiodic acid + 3,5-Diiodo-L-tyrosine <=> 3-Iodo-L-tyrosine + Iodine (R03973, EC 1.11.1.8). Catalysed by thyroid peroxidase: tpo, epx.
3. 3,5-Diiodo-L-tyrosine => Triiodothyronine. 3-Iodo-L-tyrosine + 3,5-Diiodo-L-tyrosine + Hydrogen peroxide <=> Triiodothyronine + Dehydroalanine + 2 H2O (R03953, EC 1.11.1.8). Catalysed by thyroid peroxidase: tpo, epx.
4. From the product of step 2: 3,5-Diiodo-L-tyrosine => Thyroxine. 2 3,5-Diiodo-L-tyrosine + Hydrogen peroxide <=> Thyroxine + Dehydroalanine + 2 H2O (R03208, EC 1.11.1.8). Catalysed by thyroid peroxidase: tpo, epx.

## Further reactions
* 3,4-Dihydroxyphenylacetaldehyde => 3,4-Dihydroxyphenylacetate. 3,4-Dihydroxyphenylacetaldehyde + NAD+ + H2O <=> 3,4-Dihydroxyphenylacetate + NADH + H+ (R03300, EC 1.2.1.5). Catalysed by aldehyde dehydrogenase (NAD(P)+): aldh3b1 (116312172), aldh3b4 (116332521).
* 3,4-Dihydroxyphenylacetate => Homovanillate. S-Adenosyl-L-methionine + 3,4-Dihydroxyphenylacetate <=> S-Adenosyl-L-homocysteine + Homovanillate (R03304, EC 2.1.1.6). Catalysed by catechol O-methyltransferase: tomt (116330358), comtb (116314875).
* 3,4-Dihydroxyphenylacetaldehyde => 3,4-Dihydroxyphenylacetate. 3,4-Dihydroxyphenylacetaldehyde + NADP+ + H2O <=> 3,4-Dihydroxyphenylacetate + NADPH + H+ (R03302, EC 1.2.1.5). Catalysed by aldehyde dehydrogenase (NAD(P)+): aldh3b1, aldh3b4.
* L-Dopachrome <=> 5,6-Dihydroxyindole-2-carboxylate (R03673, EC 5.3.3.12). Catalysed by dopachrome tautomerase: dct (116319310).
* 5,6-Dihydroxyindole-2-carboxylate => 5,6-Indolequinone-2-carboxylic acid. 2 5,6-Dihydroxyindole-2-carboxylate + Oxygen <=> 2 5,6-Indolequinone-2-carboxylic acid + 2 H2O (R08965, EC 1.14.18.-). Catalysed by tyrosinase-related protein 1: 116333167, tyrp1b (116326017).
* 5,6-Dihydroxyindole => Indole-5,6-quinone. 2 5,6-Dihydroxyindole + Oxygen <=> 2 Indole-5,6-quinone + 2 H2O (R04884, EC 1.14.18.1). Catalysed by tyrosinase: tyr, 116331461.
* L-Tyrosine => Tyramine. L-Tyrosine <=> Tyramine + CO2 (R00736, EC 4.1.1.28). Catalysed by aromatic-L-amino-acid/L-tryptophan decarboxylase: ddc.
* Tyramine => 4-Hydroxyphenylacetaldehyde. Tyramine + H2O + Oxygen <=> 4-Hydroxyphenylacetaldehyde + Ammonia + Hydrogen peroxide (R02382, EC 1.4.3.21, 1.4.3.4). Catalysed by monoamine oxidase: 116324645, si:ch211-127i16.2 (116319666); primary-amine oxidase: aoc2 (116335599).
* 4-Hydroxyphenylacetaldehyde <=> 4-Hydroxyphenylacetate. 4-Hydroxyphenylacetaldehyde + NAD+ + H2O <=> 4-Hydroxyphenylacetate + NADH + H+ (R02695, EC 1.2.1.5). Catalysed by aldehyde dehydrogenase (NAD(P)+): aldh3b1, aldh3b4.
* 3-Fumarylpyruvate => Pyruvate + Fumarate. 3-Fumarylpyruvate + H2O <=> Fumarate + Pyruvate (R01085, EC 3.7.1.5). Catalysed by acylpyruvate hydrolase: fahd1 (116313073).
* Gentisate aldehyde => 2,5-Dihydroxybenzoate. 2,5-Dihydroxybenzoate + Hydrogen peroxide <=> Gentisate aldehyde + Oxygen + H2O (R02657, EC 1.2.3.1). Catalysed by aldehyde oxidase: aox6 (116317008).
* 4-Hydroxyphenylacetaldehyde <=> 4-Hydroxyphenylacetate. 4-Hydroxyphenylacetaldehyde + NADP+ + H2O <=> 4-Hydroxyphenylacetate + NADPH + H+ (R02697, EC 1.2.1.5). Catalysed by aldehyde dehydrogenase (NAD(P)+): aldh3b1, aldh3b4.
* L-Tyrosine => Dopaquinone. 3,4-Dihydroxy-L-phenylalanine + L-Tyrosine + Oxygen <=> Dopaquinone + 3,4-Dihydroxy-L-phenylalanine + H2O (R02078, EC 1.14.18.1). Catalysed by tyrosinase: tyr, 116331461.
* 3-(4-Hydroxyphenyl)pyruvate <=> 2-Hydroxy-3-(4-hydroxyphenyl)propenoate (R03342, EC 5.3.2.1). Catalysed by phenylpyruvate tautomerase: mif (116334267).
* Dopamine => 3,4-Dihydroxyphenylacetaldehyde. Dopamine + H2O + Oxygen <=> 3,4-Dihydroxyphenylacetaldehyde + Ammonia + Hydrogen peroxide (R04300, EC 1.4.3.21, 1.4.3.4). Catalysed by monoamine oxidase: 116324645, si:ch211-127i16.2; primary-amine oxidase: aoc2.
* Dopamine => 3-Methoxytyramine. S-Adenosyl-L-methionine + Dopamine <=> S-Adenosyl-L-homocysteine + 3-Methoxytyramine (R04301, EC 2.1.1.6). Catalysed by catechol O-methyltransferase: tomt, comtb.
* 3-Methoxytyramine => 3-Methoxy-4-hydroxyphenylacetaldehyde. 3-Methoxytyramine + H2O + Oxygen <=> 3-Methoxy-4-hydroxyphenylacetaldehyde + Hydrogen peroxide + Ammonia (R04890, EC 1.4.3.4). Catalysed by monoamine oxidase: 116324645, si:ch211-127i16.2.
* 3-Methoxy-4-hydroxyphenylacetaldehyde => Homovanillate. 3-Methoxy-4-hydroxyphenylacetaldehyde + NAD+ + H2O <=> Homovanillate + NADH + H+ (R04888, EC 1.2.1.5). Catalysed by aldehyde dehydrogenase (NAD(P)+): aldh3b1, aldh3b4.
* 3-Methoxy-4-hydroxyphenylacetaldehyde => Homovanillate. 3-Methoxy-4-hydroxyphenylacetaldehyde + NADP+ + H2O <=> Homovanillate + NADPH + H+ (R04889, EC 1.2.1.5). Catalysed by aldehyde dehydrogenase (NAD(P)+): aldh3b1, aldh3b4.
* L-Noradrenaline => 3,4-Dihydroxymandelaldehyde. L-Noradrenaline + H2O + Oxygen <=> 3,4-Dihydroxymandelaldehyde + Ammonia + Hydrogen peroxide (R02532, EC 1.4.3.4). Catalysed by monoamine oxidase: 116324645, si:ch211-127i16.2.
* 3,4-Dihydroxymandelaldehyde <=> 3,4-Dihydroxymandelate. 3,4-Dihydroxymandelaldehyde + NAD+ + H2O <=> 3,4-Dihydroxymandelate + NADH + H+ (R04882, EC 1.2.1.5). Catalysed by aldehyde dehydrogenase (NAD(P)+): aldh3b1, aldh3b4.
* 3,4-Dihydroxymandelate <=> 3-Methoxy-4-hydroxymandelate. S-Adenosyl-L-methionine + 3,4-Dihydroxymandelate <=> S-Adenosyl-L-homocysteine + 3-Methoxy-4-hydroxymandelate (R04887, EC 2.1.1.6). Catalysed by catechol O-methyltransferase: tomt, comtb.
* 3,4-Dihydroxymandelaldehyde <=> 3,4-Dihydroxymandelate. 3,4-Dihydroxymandelaldehyde + NADP+ + H2O <=> 3,4-Dihydroxymandelate + NADPH + H+ (R04883, EC 1.2.1.5). Catalysed by aldehyde dehydrogenase (NAD(P)+): aldh3b1, aldh3b4.
* L-Noradrenaline => L-Normetanephrine. S-Adenosyl-L-methionine + L-Noradrenaline <=> S-Adenosyl-L-homocysteine + L-Normetanephrine (R02534, EC 2.1.1.6). Catalysed by catechol O-methyltransferase: tomt, comtb.
* L-Normetanephrine => 3-Methoxy-4-hydroxyphenylglycolaldehyde. L-Normetanephrine + H2O + Oxygen <=> 3-Methoxy-4-hydroxyphenylglycolaldehyde + Ammonia + Hydrogen peroxide (R04893, EC 1.4.3.4). Catalysed by monoamine oxidase: 116324645, si:ch211-127i16.2.
* 3-Methoxy-4-hydroxyphenylglycolaldehyde => 3-Methoxy-4-hydroxymandelate. 3-Methoxy-4-hydroxyphenylglycolaldehyde + NAD+ + H2O <=> 3-Methoxy-4-hydroxymandelate + NADH + H+ (R04891, EC 1.2.1.5). Catalysed by aldehyde dehydrogenase (NAD(P)+): aldh3b1, aldh3b4.
* 3-Methoxy-4-hydroxyphenylglycolaldehyde => 3-Methoxy-4-hydroxymandelate. 3-Methoxy-4-hydroxyphenylglycolaldehyde + NADP+ + H2O <=> 3-Methoxy-4-hydroxymandelate + NADPH + H+ (R04892, EC 1.2.1.5). Catalysed by aldehyde dehydrogenase (NAD(P)+): aldh3b1, aldh3b4.
* L-Adrenaline => 3,4-Dihydroxymandelaldehyde. L-Adrenaline + H2O + Oxygen <=> 3,4-Dihydroxymandelaldehyde + Methylamine + Hydrogen peroxide (R02919, EC 1.4.3.4). Catalysed by monoamine oxidase: 116324645, si:ch211-127i16.2.
* L-Adrenaline => L-Metanephrine. S-Adenosyl-L-methionine + L-Adrenaline <=> S-Adenosyl-L-homocysteine + L-Metanephrine (R02920, EC 2.1.1.6). Catalysed by catechol O-methyltransferase: tomt, comtb.
* L-Metanephrine => 3-Methoxy-4-hydroxyphenylglycolaldehyde. L-Metanephrine + H2O + Oxygen <=> 3-Methoxy-4-hydroxyphenylglycolaldehyde + Hydrogen peroxide + Methylamine (R04894, EC 1.4.3.4). Catalysed by monoamine oxidase: 116324645, si:ch211-127i16.2.
* 3,4-Dihydroxyphenylethyleneglycol <=> 3,4-Dihydroxymandelaldehyde. 3,4-Dihydroxyphenylethyleneglycol + NAD+ <=> 3,4-Dihydroxymandelaldehyde + NADH + H+ (R04880, EC 1.1.1.1). Catalysed by S-(hydroxymethyl)glutathione dehydrogenase / alcohol dehydrogenase: 116335157, 116335165, 120432735, 120435048, 116314141, 116314142, 116314144.
* 3,4-Dihydroxyphenylethyleneglycol => 3-Methoxy-4-hydroxyphenylethyleneglycol. S-Adenosyl-L-methionine + 3,4-Dihydroxyphenylethyleneglycol <=> S-Adenosyl-L-homocysteine + 3-Methoxy-4-hydroxyphenylethyleneglycol (R04881, EC 2.1.1.6). Catalysed by catechol O-methyltransferase: tomt, comtb.

## Compounds on the reference map, across all species
Pyruvate; Succinate; L-Tyrosine; Fumarate; Phenol; Acetoacetate; Succinate semialdehyde; 3,4-Dihydroxy-L-phenylalanine; Tyramine; Hydroquinone; Homogentisate; L-Noradrenaline; 2,5-Dihydroxybenzoate; 4-Hydroxyphenylacetate; L-Adrenaline; 4-Coumarate; Dopaquinone; 4-Maleylacetoacetate; 3,5-Diiodo-L-tyrosine; 4-Fumarylacetoacetate; 3,4-Dihydroxyphenylacetate; 3-(4-Hydroxyphenyl)pyruvate; Maleic acid; L-Dopachrome; Thyroxine; Rosmarinate; Maleylpyruvate; N-Methyltyramine; Triiodothyronine; 3-Fumarylpyruvate; 3-Iodo-L-tyrosine; 2-Oxohept-3-enedioate; 4-Chlorophenylacetate; Dopamine; 4-Hydroxyphenylacetaldehyde; (R)-3-(4-Hydroxyphenyl)lactate; 3,4-Dihydroxyphenylacetaldehyde; 3-(3,4-Dihydroxyphenyl)pyruvate; 5-Carboxy-2-oxohept-3-enedioate; 5,6-Dihydroxyindole-2-carboxylate; 5-Carboxymethyl-2-hydroxymuconate; 3-Amino-3-(4-hydroxyphenyl)propanoate; 2-Hydroxy-5-carboxymethylmuconate semialdehyde; 4-(L-Alanin-3-yl)-2-hydroxy-cis,cis-muconate 6-semialdehyde; 5-(L-Alanin-3-yl)-2-hydroxy-cis,cis-muconate 6-semialdehyde; 4-Hydroxyphenylacetyl-CoA; 2-Hydroxy-3-(4-hydroxyphenyl)propenoate; 3,4-Dihydroxyphenylethyleneglycol; 3,4-Dihydroxymandelaldehyde; 5,6-Dihydroxyindole; Indole-5,6-quinone; 3,4-Dihydroxymandelate; 3-Methoxy-4-hydroxyphenylacetaldehyde; Homovanillate; 3-Methoxy-4-hydroxyphenylglycolaldehyde; 3-Methoxy-4-hydroxymandelate; Gentisate aldehyde; 3-Methoxytyramine; L-Metanephrine; L-Normetanephrine; 3-Hydroxyphenylacetate; 3-Methoxy-4-hydroxyphenylethyleneglycol; 4-Hydroxyphenylacetylglutamic acid; p-Hydroxyphenylacetylglycine; 2-Hydroxyhepta-2,4-dienedioate; 2-Carboxy-2,3-dihydro-5,6-dihydroxyindole; 4-Hydroxyphenylethanol; Salidroside; Stizolobate; Stizolobinate; Hordenine; 2,4-Dihydroxyhept-2-enedioate; 3,4-Dihydroxyphenylpropanoate; Cysteinyldopa; Phaeomelanin; Eumelanin; 5,6-Indolequinone-2-carboxylic acid; (R)-3-(3,4-Dihydroxyphenyl)lactate

## Modules complete in this genome
* Thyroid hormone biosynthesis, tyrosine => triiodothyronine/thyroxine (M00043)
* Catecholamine biosynthesis, tyrosine => dopamine => noradrenaline => adrenaline (M00042)
* Tyrosine degradation, tyrosine => homogentisate (M00044)

## Related pathways
* Citrate cycle (TCA cycle); Phenylalanine metabolism; Phenylalanine, tyrosine and tryptophan biosynthesis; Pyruvate metabolism; Butanoate metabolism
